Pathway: Pentose phosphate pathway - Helicobacter gastrocanis
KEGG pathway hgs00030
Organism: Helicobacter gastrocanis (Prokaryotes > Bacteria > Campylobacterota > Helicobacter)
The steps and any description are KEGG's general ones. This genome's genes are matched to them by orthology.
Only part of this genome's gene assignments is listed here.
Class: Metabolism > Carbohydrate metabolism

## Pentose phosphate pathway, non-oxidative phase, fructose-6P => ribose-5P (module M00007, complete in this genome)
(1) D-Fructose 6-phosphate + D-Glyceraldehyde 3-phosphate <=> D-Erythrose 4-phosphate + D-Xylulose 5-phosphate (R01067, EC 2.2.1.1). Catalysed by transketolase: tktA (NHP190003_12750).
(2) D-Erythrose 4-phosphate + D-Fructose 6-phosphate <=> Sedoheptulose 7-phosphate + D-Glyceraldehyde 3-phosphate. Sedoheptulose 7-phosphate + D-Glyceraldehyde 3-phosphate <=> D-Erythrose 4-phosphate + D-Fructose 6-phosphate (R08575, EC 2.2.1.2). Catalysed by transaldolase: tal (NHP190003_05240).
(3) Sedoheptulose 7-phosphate + D-Glyceraldehyde 3-phosphate <=> D-Ribose 5-phosphate + D-Xylulose 5-phosphate (R01641, EC 2.2.1.1). Catalysed by transketolase: tktA.
(4) D-Xylulose 5-phosphate <=> D-Ribulose 5-phosphate. D-Ribulose 5-phosphate <=> D-Xylulose 5-phosphate (R01529, EC 5.1.3.1). Catalysed by ribulose-phosphate 3-epimerase: rpe (NHP190003_09380).
(5) D-Ribulose 5-phosphate <=> D-Ribose 5-phosphate. D-Ribose 5-phosphate <=> D-Ribulose 5-phosphate (R01056, EC 5.3.1.6). Catalysed by ribose 5-phosphate isomerase B: lacA (NHP190003_02310).

## Entner-Doudoroff pathway, glucose-6P => glyceraldehyde-3P + pyruvate (module M00008, complete in this genome)
(1) beta-D-Glucose 6-phosphate => D-Glucono-1,5-lactone 6-phosphate. beta-D-Glucose 6-phosphate + NADP+ <=> D-Glucono-1,5-lactone 6-phosphate + NADPH + H+ (R02736, EC 1.1.1.363, 1.1.1.49). Catalysed by glucose-6-phosphate 1-dehydrogenase: zwf (NHP190003_14500).
(2) D-Glucono-1,5-lactone 6-phosphate => 6-Phospho-D-gluconate. D-Glucono-1,5-lactone 6-phosphate + H2O <=> 6-Phospho-D-gluconate (R02035, EC 3.1.1.31). Catalysed by 6-phosphogluconolactonase: pgl (NHP190003_14490).
(3) 6-Phospho-D-gluconate => 2-Dehydro-3-deoxy-6-phospho-D-gluconate. 6-Phospho-D-gluconate <=> 2-Dehydro-3-deoxy-6-phospho-D-gluconate + H2O (R02036, EC 4.2.1.12). Catalysed by phosphogluconate dehydratase: edd_1 (NHP190003_14510), edd_2 (NHP190003_16390).
(4) 2-Dehydro-3-deoxy-6-phospho-D-gluconate <=> D-Glyceraldehyde 3-phosphate + Pyruvate (R05605, EC 4.1.2.14). Catalysed by 2-dehydro-3-deoxyphosphogluconate aldolase / (4S)-4-hydroxy-2-oxoglutarate aldolase: eda (NHP190003_14520).

## Pentose phosphate pathway (Pentose phosphate cycle) (module M00004, partly present)
(1) beta-D-Glucose 6-phosphate => D-Glucono-1,5-lactone 6-phosphate. Reaction R02736 (zwf), as in step 1 of module M00008. Alternatively: beta-D-Glucose 6-phosphate + NAD+ <=> D-Glucono-1,5-lactone 6-phosphate + NADH + H+ (R10907, EC 1.1.1.363). Catalysed by glucose-6-phosphate 1-dehydrogenase: zwf.
(2) D-Glucono-1,5-lactone 6-phosphate => 6-Phospho-D-gluconate. Reaction R02035 (pgl), as in step 2 of module M00008.
(3) 6-Phospho-D-gluconate => D-Ribulose 5-phosphate. Reaction R01528 or R10221.
(4) D-Ribulose 5-phosphate <=> D-Xylulose 5-phosphate. Reaction R01529 (rpe), as in step 4 of module M00007.
(5) From the product of step 3: D-Ribulose 5-phosphate <=> D-Ribose 5-phosphate. Reaction R01056 (lacA), as in step 5 of module M00007.
(6) D-Ribose 5-phosphate + D-Xylulose 5-phosphate <=> Sedoheptulose 7-phosphate + D-Glyceraldehyde 3-phosphate. Reaction R01641 (tktA), as in step 3 of module M00007.
(7) Sedoheptulose 7-phosphate + D-Glyceraldehyde 3-phosphate <=> D-Erythrose 4-phosphate + D-Fructose 6-phosphate. Reaction R08575 (tal), as in step 2 of module M00007.
(8) D-Erythrose 4-phosphate + D-Xylulose 5-phosphate <=> D-Fructose 6-phosphate + D-Glyceraldehyde 3-phosphate. Reaction R01067 (tktA), as in step 1 of module M00007.
(9) D-Fructose 6-phosphate <=> alpha-D-Glucose 6-phosphate. alpha-D-Glucose 6-phosphate <=> D-Fructose 6-phosphate (R13199, EC 5.3.1.9). Catalysed by glucose-6-phosphate isomerase: pgi (NHP190003_14470).
(10) alpha-D-Glucose 6-phosphate <=> beta-D-Glucose 6-phosphate (R02739, EC 5.3.1.9). Catalysed by glucose-6-phosphate isomerase: pgi.

## Further reactions
  D-Fructose 1,6-bisphosphate <=> D-Glyceraldehyde 3-phosphate. D-Fructose 1,6-bisphosphate <=> Glycerone phosphate + D-Glyceraldehyde 3-phosphate (R01068, EC 4.1.2.13). Catalysed by fructose-bisphosphate aldolase, class II: fba (NHP190003_05400).
  D-Ribose 5-phosphate <=> 5-Phospho-alpha-D-ribose 1-diphosphate. ATP + D-Ribose 5-phosphate <=> AMP + 5-Phospho-alpha-D-ribose 1-diphosphate (R01049, EC 2.7.6.1). Catalysed by ribose-phosphate pyrophosphokinase: prsA (NHP190003_02450).
  D-Fructose 1,6-bisphosphate => D-Fructose 6-phosphate. D-Fructose 1,6-bisphosphate + H2O <=> D-Fructose 6-phosphate + Orthophosphate (R00762, EC 3.1.3.11). Catalysed by fructose-1,6-bisphosphatase I: fbp (NHP190003_11050).
  alpha-D-Glucose 6-phosphate <=> beta-D-Fructose 6-phosphate (R02740, EC 5.3.1.9). Catalysed by glucose-6-phosphate isomerase: pgi.
  alpha-D-Ribose 1-phosphate <=> D-Ribose 5-phosphate (R01057, EC 5.4.2.2). Catalysed by phosphomannomutase / phosphoglucomutase: algC (NHP190003_10270).

## Modules complete in this genome
  PRPP biosynthesis, ribose-5P => PRPP (M00005)
  Pentose phosphate pathway, non-oxidative phase, fructose-6P => ribose-5P (M00007)
  Entner-Doudoroff pathway, glucose-6P => glyceraldehyde-3P + pyruvate (M00008)
